Chorismate biosynthesis in Streptomyces lavendulae subsp. lavendulae

Class: Metabolic intermediate biosynthesis. Proteins placed by automatic annotation (unreviewed entries).

Sub-pathway: chorismate from D-erythrose 4-phosphate and phosphoenolpyruvate
Step 1 of 7: 3-deoxy-7-phosphoheptulonate synthase (EC 2.5.1.54). Genes: aroH (SLAV_26620, A0A2K8PK47)
  D-erythrose 4-phosphate + phosphoenolpyruvate + H2O = 7-phospho-2-dehydro-3-deoxy-D-arabino-heptonate + phosphate [RHEA:14717]
Step 2 of 7: 3-dehydroquinate synthase (EC 4.2.3.4). Genes: aroB (SLAV_30050, A0A2K8PM16)
  7-phospho-2-dehydro-3-deoxy-D-arabino-heptonate = 3-dehydroquinate + phosphate [RHEA:21968]
Step 3 of 7: 3-dehydroquinate dehydratase (EC 4.2.1.10). Genes: aroQ (SLAV_30055, A0A2K8PMT6)
  3-dehydroquinate = 3-dehydroshikimate + H2O [RHEA:21096]
Step 5 of 7: shikimate kinase (EC 2.7.1.71). Genes: aroK (SLAV_30045, A0A2K8PM18)
  shikimate + ATP = 3-phosphoshikimate + ADP + H(+) [RHEA:13121]
Step 6 of 7: 3-phosphoshikimate 1-carboxyvinyltransferase (EC 2.5.1.19). Genes: aroA (SLAV_13530, A0A2K8PCV2)
  3-phosphoshikimate + phosphoenolpyruvate = 5-O-(1-carboxyvinyl)-3-phosphoshikimate + phosphate [RHEA:21256]
Step 7 of 7: chorismate synthase (EC 4.2.3.5). Genes: aroC (SLAV_30040, A0A2K8PQA1)
  5-O-(1-carboxyvinyl)-3-phosphoshikimate = chorismate + phosphate [RHEA:21020]
